Glutathione metabolism - Streptococcus constellatus subsp. pharyngis C232
KEGG pathway scon00480
Organism: Streptococcus constellatus subsp. pharyngis C232 (Prokaryotes > Bacteria > Bacilli > Streptococcus)
Projected from a reference pathway through KEGG orthologs, so not all of it need apply to this organism.
Class: Metabolism > Metabolism of other amino acids

## Reactions
  L-Glutamate => gamma-L-Glutamyl-L-cysteine. ATP + L-Glutamate + L-Cysteine <=> ADP + Orthophosphate + gamma-L-Glutamyl-L-cysteine (R00894, EC 6.3.2.2). Catalysed by glutamate---cysteine ligase / glutathione synthase: gshA (SCRE_0141).
  gamma-L-Glutamyl-L-cysteine => Glutathione. ATP + gamma-L-Glutamyl-L-cysteine + Glycine <=> ADP + Orthophosphate + Glutathione (R00497, EC 6.3.2.3). Catalysed by glutamate---cysteine ligase / glutathione synthase: gshA.
  NADPH + Glutathione disulfide => NADP+ + Glutathione. 2 Glutathione + NADP+ <=> Glutathione disulfide + NADPH + H+ (R00115, EC 1.8.1.7). Catalysed by glutathione reductase (NADPH): gor (SCRE_0679).
  Glutathione => Glutathione disulfide. Hydrogen peroxide + 2 Glutathione <=> Glutathione disulfide + 2 H2O (R00274, EC 1.11.1.9). Catalysed by glutathione peroxidase: SCRE_1599.
  Cys-Gly => Glycine + L-Cysteine. Cys-Gly + H2O <=> L-Cysteine + Glycine (R00899, EC 3.4.11.2). Catalysed by aminopeptidase N: pepN (SCRE_0664).
  R-S-Cysteinylglycine => S-Substituted L-cysteine + Glycine. R-S-Cysteinylglycine + H2O <=> S-Substituted L-cysteine + Glycine (R04951, EC 3.4.11.2). Catalysed by aminopeptidase N: pepN.
  NADP+ => NADPH. 6-Phospho-D-gluconate + NADP+ <=> D-Ribulose 5-phosphate + CO2 + NADPH + H+ (R01528, EC 1.1.1.44). Catalysed by 6-phosphogluconate dehydrogenase: gnd (SCRE_1474).
  NADP+ => NADPH. beta-D-Glucose 6-phosphate + NADP+ <=> D-Glucono-1,5-lactone 6-phosphate + NADPH + H+ (R02736, EC 1.1.1.363, 1.1.1.49). Catalysed by glucose-6-phosphate 1-dehydrogenase: zwf (SCRE_1064).
